# Nucleocytoplasmic transport - Struthio camelus australis (South African ostrich)
KEGG pathway scam03013
Organism: Struthio camelus australis (South African ostrich) (Eukaryotes > Animals > Birds > Palaeognathae)
Derived from the reference map by orthology, which does not show that the pathway is active here.
Class: Genetic Information Processing > Translation

The exchange of molecules between the nucleus and cytoplasm is mediated through nuclear pore complexes (NPCs) embedded in the nuclear envelope. The NPC is composed of highly conserved, distinct structural modules: the inner pore ring, the cytoplasmic and nuclear rings as well as the cytoplasmic filaments and the nuclear basket. Nuclear transport receptors (e.g. importins and exportins) mediate translocation of cargos through the NPC. Cargo proteins harbouring a nuclear export signal (NES) bind to exportins and Ran-GTP to form an export complex in the nucleoplasm. Nuclear export of bulk mRNA is provided by the non-karyopherin transport proteins TAP-p15 in a Ran-GTP-independent manner. Several EJC factors are known to function in mRNA export.

## Genes
AAAS (104145515): aladin isoform X1 [K14320]
NUPL2 (104145140): nucleoporin-like protein 2 [K14321]
GLE1 (104150648): nucleoporin GLE1 isoform X1 [K18723]
104149143: ATP-dependent RNA helicase DDX19B [K18655; EC 5.6.2.7]
RAE1 (104150018): mRNA export factor isoform X1 [K14298]
NUP98 (104142517): nuclear pore complex protein Nup98-Nup96 isoform X1 [K14297]
NUP214 (104138306): nuclear pore complex protein Nup214 [K14317]
NUP88 (104146189): nuclear pore complex protein Nup88 [K14318]
RANBP2 (104138059): E3 SUMO-protein ligase RanBP2 isoform X1 [K12172; EC 2.3.2.-]
RANGAP1 (104137901): LOW QUALITY PROTEIN: ran GTPase-activating protein 1 [K14319]
UBE2I (104139078): SUMO-conjugating enzyme UBC9 isoform X1 [K10577]
SUMO1 (104150156): small ubiquitin-related modifier 1 [K12160]
104154229: small ubiquitin-related modifier 3 [K12160]
SUMO2 (104138585): small ubiquitin-related modifier 2 [K12160]
NUP160 (104149116): nuclear pore complex protein Nup160 [K14303]
NUP85 (104138586): nuclear pore complex protein Nup85 [K14304]
SEC13 (104148116): LOW QUALITY PROTEIN: protein SEC13 homolog [K14004]
NUP107 (104142046): nuclear pore complex protein Nup107 [K14301]
NUP133 (104147728): nuclear pore complex protein Nup133 [K14300]
SEH1L (104151307): nucleoporin SEH1 [K14299]
NUP43 (104151190): nucleoporin Nup43 [K14305]
NUP37 (104147347): nucleoporin Nup37 isoform X1 [K14302]
AHCTF1 (104151661): protein ELYS [K25129]
NUP62CL (104140943): nucleoporin-62 C-terminal-like protein [K14306]
NUPL1 (104151600): nucleoporin p58/p45 isoform X1 [K14307]
NUP54 (104152091): LOW QUALITY PROTEIN: nucleoporin p54 [K14308]
NUP205 (104145851): LOW QUALITY PROTEIN: nuclear pore complex protein Nup205 [K14310]
NUP188 (104150657): nucleoporin NUP188 homolog [K14311]
NUP155 (104147825): LOW QUALITY PROTEIN: nuclear pore complex protein Nup155 [K14312]
NUP93 (104146281): nuclear pore complex protein Nup93 isoform X1 [K14309]
NUP35 (104145026): nucleoporin NUP53 isoform X1 [K14313]
NDC1 (104149591): nucleoporin NDC1 [K14315]
NUP210 (104152757): nuclear pore membrane glycoprotein 210 [K14314]
NUP210L (104141356): nuclear pore membrane glycoprotein 210-like [K14314]
POM121 (104147488): nuclear envelope pore membrane protein POM 121 [K14316]
TMEM33 (104143099): transmembrane protein 33 [K20724]
TPR (104142706): nucleoprotein TPR [K09291]
NUP50 (104146631): nuclear pore complex protein Nup50 [K14295]
NUP153 (104146074): LOW QUALITY PROTEIN: nuclear pore complex protein Nup153 [K14296]
SENP2 (104145737): sentrin-specific protease 2 [K03345; EC 3.4.22.68]
KPNA1 (104150697): importin subunit alpha-5 [K23940]
KPNA2 (104146762): importin subunit alpha-1 [K15043]
KPNA7 (104150832): importin subunit alpha-8 [K15043]
KPNA4 (104140020): importin subunit alpha-3 [K23583]
KPNA3 (104146531): importin subunit alpha-4 [K23583]
KPNA6 (104148053): importin subunit alpha-7 [K15042]
KPNA5 (104148481): importin subunit alpha-6 isoform X1 [K15042]
KPNB1 (104150786): importin subunit beta-1 isoform X1 [K14293]
TNPO1 (104152982): transportin-1 [K18752]
TNPO3 (104145504): transportin-3 [K15436]
104153861: importin-5 [K20222]
IPO7 (104147519): importin-7 [K20223]
IPO8 (104147388): importin-8 [K18755]
IPO9 (104139279): importin-9 [K20224]
IPO11 (104146874): importin-11 isoform X1 [K25201]
IPO13 (104147966): importin-13 isoform X1 [K25202]
SNUPN (104143388): snurportin-1 [K13151]
XPO1 (104143453): exportin-1 [K14290]
CSE1L (104141672): exportin-2 isoform X1 [K18423]
XPOT (104142063): exportin-T [K14288]
XPO4 (104151621): exportin-4 [K25203]
XPO5 (104151740): exportin-5 [K14289]
XPO6 (104143417): exportin-6 isoform X1 [K25204]
XPO7 (104145912): exportin-7 [K18460]
RANBP17 (104154073): ran-binding protein 17 [K24115]
RAN (104138837): GTP-binding nuclear protein Ran [K07936]
EEF1A1 (104153291): elongation factor 1-alpha 1 [K03231]
EEF1A2 (104141616): LOW QUALITY PROTEIN: elongation factor 1-alpha 2 [K03231]
PHAX (104150265): phosphorylated adapter RNA export protein [K14291]
NCBP1 (104145887): nuclear cap-binding protein subunit 1 [K12882]
104141617: nuclear cap-binding protein subunit 1 isoform X1 [K12882]
NCBP2 (104153235): nuclear cap-binding protein subunit 2 [K12883]
104150632: nuclear cap-binding protein subunit 2 [K12883]
NMD3 (104140025): 60S ribosomal export protein NMD3 [K07562]
RBM8A (104137991): RNA-binding protein 8A [K12876]
MAGOH (104149588): protein mago nashi homolog [K12877]
CASC3 (104149098): protein CASC3 [K14323]
EIF4A3 (104151831): eukaryotic initiation factor 4A-III [K13025; EC 5.6.2.7]
SAP18 (104151618): histone deacetylase complex subunit SAP18 [K14324]
RNPS1 (104142255): RNA-binding protein with serine-rich domain 1 [K14325]
PNN (104141587): pinin [K13114]
ALYREF (104140212): THO complex subunit 4 [K12881]
UPF1 (104146491): regulator of nonsense transcripts 1 [K14326; EC 5.6.2.5, 5.6.2.3]
UPF2 (104149408): regulator of nonsense transcripts 2 isoform X1 [K14327]
UPF3B (104142210): regulator of nonsense transcripts 3B [K14328]
UPF3A (104138077): regulator of nonsense transcripts 3A [K14328]
NXT2 (104150939): NTF2-related export protein 2 [K14285]
SRRM1 (104139870): serine/arginine repetitive matrix protein 1 [K13171]
THOC1 (104142525): THO complex subunit 1 [K12878]
THOC2 (104150552): LOW QUALITY PROTEIN: THO complex subunit 2 [K12879]
THOC5 (104149020): THO complex subunit 5 homolog [K13174]
THOC7 (104146567): THO complex subunit 7 homolog [K13176]
THOC3 (104151117): THO complex subunit 3 [K12880]
